Base excision repair - Enterococcus devriesei
KEGG pathway ede03410
Organism: Enterococcus devriesei (Prokaryotes > Bacteria > Bacilli > Enterococcus)
Genes are placed on KEGG's reference pathway by orthology. The organism may not use every step.
Only part of this genome's gene assignments is listed here.
Class: Genetic Information Processing > Replication and repair

Genes
AAEO79_04190: exodeoxyribonuclease III [K01142; EC 3.1.11.2]
AAEO79_03195: deoxyribonuclease IV [K01151; EC 3.1.21.2]
AAEO79_15690: deoxyribonuclease IV [K01151; EC 3.1.21.2]
AAEO79_01640: DNA-3-methyladenine glycosylase I [K01246; EC 3.2.2.20]
AAEO79_08095: DNA-3-methyladenine glycosylase I [K01246; EC 3.2.2.20]
ligA (AAEO79_07370): (GenBank) NAD-dependent DNA ligase LigA [K01972; EC 6.5.1.2]
polA (AAEO79_07270): (GenBank) DNA polymerase I [K02335; EC 2.7.7.7]
mutY (AAEO79_08710): (GenBank) A/G-specific adenine glycosylase [K03575; EC 3.2.2.31]
AAEO79_04140: uracil-DNA glycosylase [K03648; EC 3.2.2.27]
AAEO79_11225: DNA-3-methyladenine glycosylase [K03652; EC 3.2.2.21]
recJ (AAEO79_06450): single-stranded-DNA-specific exonuclease [K07462; EC 3.1.-.-]
mutM (AAEO79_07265): (GenBank) DNA-formamidopyrimidine glycosylase [K10563; EC 3.2.2.23, 4.2.99.18]
nth (AAEO79_06490): (GenBank) endonuclease III [K10773; EC 3.2.2.-, 4.2.99.18]
AAEO79_10190: uracil-DNA glycosylase [K21929; EC 3.2.2.27]
